Galactose metabolism in Salinivirga cyanobacteriivorans

Class: Carbohydrate metabolism. Proteins placed by automatic annotation (unreviewed entries).

Member: UDP-glucose 4-epimerase (EC 5.1.3.2). Genes: galE_2 (L21SP5_01819, A0A0S2HZK0)
  UDP-alpha-D-glucose = UDP-alpha-D-galactose [RHEA:22168]
